A KEGG organism pathway
Organism: Georgenia phoenicis (Prokaryotes > Bacteria > Actinomycetota > Georgenia)
Genes are placed on KEGG's reference pathway by orthology. The organism may not use every step.
Only part of this genome's gene assignments is listed here.

## Reactions
* LL-2,6-Diaminoheptanedioate <=> meso-2,6-Diaminoheptanedioate (R02735, EC 5.1.1.7). Catalysed by diaminopimelate epimerase: dapF (AA0005_12765).

This pathway is D-Amino acid metabolism - Georgenia phoenicis.
KEGG pathway gpe00470
Class: Metabolism > Metabolism of other amino acids
